MapMan bin: Protein homeostasis > ubiquitin-proteasome system > N-degron pathways > Pro/N-degron pathway > GID ubiquitination complex > component GID7
Species: Trifolium pratense
Database: MapMan bin assignment (PLAZA 5.0)
Identifier: 19.2.1.3.1.7
Parent bin: Protein homeostasis > ubiquitin-proteasome system > N-degron pathways > Pro/N-degron pathway > GID ubiquitination complex

Genes assigned to this bin (3):
- TPR.G14758
- TPR.G8785
- TPR.G22855
